Glycogen metabolism in Scophthalmus maximus

Class: Glycan biosynthesis. Proteins placed by automatic annotation (unreviewed entries).

Other members. Genes: SMAX5B_007081 (A0A2U9B0M2), SMAX5B_012477 (A0A2U9BC92), SMAX5B_022742 (A0A2U9BDD1)
